Pentose phosphate pathway in Pacificibacter marinus

Class: Carbohydrate degradation. Proteins placed by automatic annotation (unreviewed entries).

Sub-pathway: D-ribose 5-phosphate from D-ribulose 5-phosphate (non-oxidative stage)
Step 1 of 1: ribose-5-phosphate isomerase (EC 5.3.1.6). Genes: rpiA (PAM7971_02231, A0A1Y5SQJ9)
  aldehydo-D-ribose 5-phosphate = D-ribulose 5-phosphate [RHEA:14657]

Sub-pathway: D-glyceraldehyde 3-phosphate and beta-D-fructose 6-phosphate from D-ribose 5-phosphate and D-xylulose 5-phosphate (non-oxidative stage)
Step 2 of 3: transaldolase (EC 2.2.1.2). Genes: tal (PAM7971_00398, A0A1Y5RIB7)
  D-sedoheptulose 7-phosphate + D-glyceraldehyde 3-phosphate = D-erythrose 4-phosphate + beta-D-fructose 6-phosphate [RHEA:17053]

Sub-pathway: D-ribulose 5-phosphate from D-glucose 6-phosphate (oxidative stage)
Step 1 of 3: glucose-6-phosphate dehydrogenase (NADP(+)) (EC 1.1.1.49); glucose-6-phosphate dehydrogenase [NAD(P)(+)] (EC 1.1.1.363). Genes: zwf (PAM7971_02733, A0A1Y5T3T8)
  D-glucose 6-phosphate + NADP(+) = 6-phospho-D-glucono-1,5-lactone + NADPH + H(+) [RHEA:15841]
Step 2 of 3: 6-phosphogluconolactonase (EC 3.1.1.31). Genes: pgl_2 (PAM7971_02734, A0A1Y5T6F0)
  6-phospho-D-glucono-1,5-lactone + H2O = 6-phospho-D-gluconate + H(+) [RHEA:12556]
Step 3 of 3: phosphogluconate dehydrogenase (NADP(+)-dependent, decarboxylating) (EC 1.1.1.44). Genes: gndA_1 (PAM7971_00169, A0A1Y5RCR9), gndA_2 (PAM7971_03027, A0A1Y5TEP7)
  6-phospho-D-gluconate + NADP(+) = D-ribulose 5-phosphate + CO2 + NADPH [RHEA:10116]
